Pentose phosphate pathway in Serratia marcescens sub marcescens Db11

Genome GCF_000513215.1 (Gammaproteobacteria); 8 of 8 orthologous groups present.

- Zwf, Glucose-6-phosphate dehydrogenase (COG0364; EC 1.1.1.49): SMDB11_RS10075 (WP_019452799.1, 491 aa)
- Pgl, 6-phosphogluconolactonase (COG0363; EC 3.1.1.31): SMDB11_RS02370 (WP_004939952.1, 266 aa)
- Gnd, 6-phosphogluconate dehydrogenase (COG0362; EC 1.1.1.44): SMDB11_RS04385 (WP_025302186.1, 468 aa)
- Rpe, Ribulose-5-phosphate 3-epimerase (COG0036; EC 5.1.3.1): SMDB11_RS16345 (WP_025304130.1, 223 aa), SMDB11_RS19090 (WP_019456160.1, 225 aa)
- RpiA, Ribose 5-phosphate isomerase A (COG0120; EC 5.3.1.6): SMDB11_RS16490 (WP_025304157.1, 218 aa)
- RpiB, Ribose 5-phosphate isomerase B (COG0698; EC 5.3.1.6): SMDB11_RS14265 (WP_025303812.1, 152 aa)
- TktA, Transketolase (COG0021; EC 2.2.1.1): SMDB11_RS14275 (WP_025303813.1, 664 aa), SMDB11_RS16685 (WP_025304193.1, 664 aa)
- TalB, Transaldolase (COG0176; EC 2.2.1.2): SMDB11_RS00030 (WP_004932982.1, 317 aa), SMDB11_RS09385 (WP_016927538.1, 221 aa), SMDB11_RS14270 (WP_016926754.1, 316 aa)
